Pathway: RNA polymerase - Aeromonas veronii B565
KEGG pathway avr03020
Organism: Aeromonas veronii B565 (Prokaryotes > Bacteria > other Gammaproteobacteria > Aeromonas)
Projected from a reference pathway through KEGG orthologs, so not all of it need apply to this organism.
Class: Genetic Information Processing > Transcription

## Genes
  B565_3727: DNA-directed RNA polymerase subunit beta [K03043; EC 2.7.7.6]
  B565_3726: DNA-directed RNA polymerase [K03046; EC 2.7.7.6]
  B565_0207: DNA-directed RNA polymerase subunit alpha [K03040; EC 2.7.7.6]
  B565_0028: DNA-directed RNA polymerase subunit omega [K03060; EC 2.7.7.6]
